Tricarboxylic acid cycle in Borborobacter arsenicus

Class: Carbohydrate metabolism. Proteins placed by automatic annotation (unreviewed entries).

Sub-pathway: isocitrate from oxaloacetate
Step 1 of 2: citrate synthase (unknown stereospecificity) (EC 2.3.3.16); citrate (Si)-synthase (EC 2.3.3.1). Genes: gltA (EET67_00200, A0A432VB22)
  oxaloacetate + acetyl-CoA + H2O = citrate + CoA + H(+) [RHEA:16845]
Step 2 of 2: aconitate hydratase (EC 4.2.1.3); 2-methylisocitrate dehydratase (EC 4.2.1.99). Genes: acnA (EET67_18915, A0A432V296)
  citrate = D-threo-isocitrate [RHEA:10336]
  (2S,3R)-3-hydroxybutane-1,2,3-tricarboxylate = 2-methyl-cis-aconitate + H2O [RHEA:17941]

Sub-pathway: succinate from succinyl-CoA (ligase route)
Step 1 of 1: succinate--CoA ligase (ADP-forming) (EC 6.2.1.5); succinate--CoA ligase (GDP-forming) (EC 6.2.1.4). Genes: sucD (EET67_18870, A0A432V221)
  succinate + ATP + CoA = succinyl-CoA + ADP + phosphate [RHEA:17661]
  GTP + succinate + CoA = succinyl-CoA + GDP + phosphate [RHEA:22120]
Step 1 of 1: succinate--CoA ligase (ADP-forming) (EC 6.2.1.5); succinate--CoA ligase (GDP-forming) (EC 6.2.1.4); malate--CoA ligase (EC 6.2.1.9). Genes: sucC (EET67_18875, A0A432V2A7)
  succinate + ATP + CoA = succinyl-CoA + ADP + phosphate [RHEA:17661]
  GTP + succinate + CoA = succinyl-CoA + GDP + phosphate [RHEA:22120]
  (S)-malate + ATP + CoA = (S)-malyl-CoA + ADP + phosphate [RHEA:26193]

Sub-pathway: fumarate from succinate (eukaryal route)
Step 1 of 1: succinate dehydrogenase (EC 1.3.5.1). Genes: EET67_07255 (A0A432V8E3), EET67_07260 (A0A432V8E6)
  a quinone + succinate = fumarate + a quinol [RHEA:40523]

Sub-pathway: (S)-malate from fumarate
Step 1 of 1: fumarate hydratase (EC 4.2.1.2). Genes: fumC (EET67_10325, A0A432V786)
  (S)-malate = fumarate + H2O [RHEA:12460]

Not placed at a step:
Other members. Genes: EET67_17085 (A0A432V3A8), EET67_14680 (A0A432V4L7), sdhD (EET67_07265, A0A432V8F6)
